# Predicted complex ARD1-NAT1-NAT5-NCL1 and others
Organism: Saccharomyces cerevisiae S288C
Complex Portal accession: CPX-27590

Components:
- ARD1 (N-terminal acetyltransferase A complex catalytic subunit ARD1, UniProt P07347)
- RPS4A (Small ribosomal subunit protein eS4A, UniProt P0CX35)
- RPS8A (Small ribosomal subunit protein eS8A, UniProt P0CX39)
- RPS8B (Small ribosomal subunit protein eS8B, UniProt P0CX40)
- NAT1 (N-terminal acetyltransferase A complex subunit NAT1, UniProt P12945)
- NCL1 (Multisite-specific tRNA:(cytosine-C(5))-methyltransferase, UniProt P38205)
- RBG1 (Ribosome-interacting GTPase 1, UniProt P39729)
- NAT5 (N-alpha-acetyltransferase NAT5, UniProt Q08689)

Evidence: machine learning method evidence used in automatic assertion (ECO:0008004)